Organism: Eucalyptus grandis
Source: MapMan bin assignment (PLAZA 5.0)

Subgroup 1 (128):
- Eucgr.A01745
- Eucgr.B01620
- Eucgr.B01621
- Eucgr.D00778
- Eucgr.D00793
- Eucgr.D00802
- Eucgr.D00886
- Eucgr.D00889
- Eucgr.D00896
- Eucgr.D00906
- Eucgr.D00907
- Eucgr.D00910
- Eucgr.D00918
- Eucgr.D00925
- Eucgr.E01919
- Eucgr.E01920
- Eucgr.E03459
- Eucgr.E03619
- Eucgr.E03649
- Eucgr.E03656
- Eucgr.E03662
- Eucgr.E03663
- Eucgr.E03670
- Eucgr.E03750
- Eucgr.E04087
- Eucgr.E04137
- Eucgr.E04138
- Eucgr.E04147
- Eucgr.F00845
- Eucgr.F00846
- Eucgr.F00866
- Eucgr.F01024
- Eucgr.F01040
- Eucgr.F01041
- Eucgr.F01042
- Eucgr.F01044
- Eucgr.F01048
- Eucgr.F01049
- Eucgr.F01050
- Eucgr.F01056
- Eucgr.F03369
- Eucgr.F03371
- Eucgr.F03372
- Eucgr.G00941
- Eucgr.G00951
- Eucgr.H01060
- Eucgr.H01063
- Eucgr.L01528
- Eucgr.L01531
- Eucgr.L01618
- Eucgr.L03256
- LOC104423433 (G-type lectin S-receptor-like serine/threonine-protein kinase At4g27290)
- LOC104423434 (G-type lectin S-receptor-like serine/threonine-protein kinase At4g27290)
- LOC104423437 (uncharacterized LOC104423437)
- LOC104424826 (G-type lectin S-receptor-like serine/threonine-protein kinase At4g03230)
- LOC104429679 (receptor-like serine/threonine-protein kinase SD1-7)
- LOC104429978 (G-type lectin S-receptor-like serine/threonine-protein kinase At4g27290)
- LOC104430687 (G-type lectin S-receptor-like serine/threonine-protein kinase At1g61370)
- LOC104431257 (G-type lectin S-receptor-like serine/threonine-protein kinase At4g27290)
- LOC104434234 (G-type lectin S-receptor-like serine/threonine-protein kinase At4g27290)
- LOC104434765 (G-type lectin S-receptor-like serine/threonine-protein kinase At1g61490)
- LOC104434766 (G-type lectin S-receptor-like serine/threonine-protein kinase At1g61490)
- LOC104434769 (G-type lectin S-receptor-like serine/threonine-protein kinase At1g61490)
- LOC104434770 (G-type lectin S-receptor-like serine/threonine-protein kinase At1g61490)
- LOC104434771 (G-type lectin S-receptor-like serine/threonine-protein kinase At1g61490)
- LOC104434870 (G-type lectin S-receptor-like serine/threonine-protein kinase At1g61490)
- LOC104438884 (G-type lectin S-receptor-like serine/threonine-protein kinase At4g27290)
- LOC104439918 (G-type lectin S-receptor-like serine/threonine-protein kinase At1g61550)
- LOC104440044 (G-type lectin S-receptor-like serine/threonine-protein kinase At4g03230)
- LOC104440100 (G-type lectin S-receptor-like serine/threonine-protein kinase At4g03230)
- LOC104441118 (G-type lectin S-receptor-like serine/threonine-protein kinase At1g11330)
- LOC104441119 (G-type lectin S-receptor-like serine/threonine-protein kinase At1g11330)
- LOC104441171 (receptor-like serine/threonine-protein kinase SD1-8)
- LOC104442696 (G-type lectin S-receptor-like serine/threonine-protein kinase At1g11330)
- LOC104442699 (G-type lectin S-receptor-like serine/threonine-protein kinase At1g11330)
- LOC104442703 (G-type lectin S-receptor-like serine/threonine-protein kinase At1g11330)
- LOC104442763 (G-type lectin S-receptor-like serine/threonine-protein kinase At1g11410)
- LOC104442771 (G-type lectin S-receptor-like serine/threonine-protein kinase RKS1)
- LOC104444895 (G-type lectin S-receptor-like serine/threonine-protein kinase SD1-13)
- LOC104445356 (G-type lectin S-receptor-like serine/threonine-protein kinase At1g61370)
- LOC104445487 (G-type lectin S-receptor-like serine/threonine-protein kinase RKS1)
- LOC104445488 (G-type lectin S-receptor-like serine/threonine-protein kinase At4g27290)
- LOC104445489 (G-type lectin S-receptor-like serine/threonine-protein kinase At4g27290)
- LOC104445493 (G-type lectin S-receptor-like serine/threonine-protein kinase At1g11280)
- LOC104445498 (G-type lectin S-receptor-like serine/threonine-protein kinase B120)
- LOC104445659 (G-type lectin S-receptor-like serine/threonine-protein kinase At1g61370)
- LOC104445665 (G-type lectin S-receptor-like serine/threonine-protein kinase At1g61370)
- LOC104445883 (G-type lectin S-receptor-like serine/threonine-protein kinase At4g27290)
- LOC104446004 (G-type lectin S-receptor-like serine/threonine-protein kinase At1g11330)
- LOC104446005 (G-type lectin S-receptor-like serine/threonine-protein kinase At1g11330)
- LOC104446006 (G-type lectin S-receptor-like serine/threonine-protein kinase At1g11330)
- LOC104447401 (G-type lectin S-receptor-like serine/threonine-protein kinase RKS1)
- LOC104447403 (G-type lectin S-receptor-like serine/threonine-protein kinase At4g27290)
- LOC104447404 (G-type lectin S-receptor-like serine/threonine-protein kinase At4g27290)
- LOC104447405 (G-type lectin S-receptor-like serine/threonine-protein kinase At4g27290)
- LOC104447406 (G-type lectin S-receptor-like serine/threonine-protein kinase At4g27290)
- LOC104447409 (G-type lectin S-receptor-like serine/threonine-protein kinase At1g61370)
- LOC104447412 (G-type lectin S-receptor-like serine/threonine-protein kinase At4g27290)
- LOC104447414 (G-type lectin S-receptor-like serine/threonine-protein kinase SD1-1)
- LOC104447420 (G-type lectin S-receptor-like serine/threonine-protein kinase At4g27290)
- LOC104447427 (G-type lectin S-receptor-like serine/threonine-protein kinase B120)
- LOC104447435 (G-type lectin S-receptor-like serine/threonine-protein kinase B120)
- LOC104447436 (G-type lectin S-receptor-like serine/threonine-protein kinase B120)
- LOC104447471 (G-type lectin S-receptor-like serine/threonine-protein kinase At1g61500)
- LOC104447475 (G-type lectin S-receptor-like serine/threonine-protein kinase At1g61480)
- LOC104447636 (uncharacterized LOC104447636)
- LOC104448374 (G-type lectin S-receptor-like serine/threonine-protein kinase SD1-1)
- LOC104448376 (G-type lectin S-receptor-like serine/threonine-protein kinase At4g27290)
- LOC104450179 (G-type lectin S-receptor-like serine/threonine-protein kinase At4g27290)
- LOC104451385 (G-type lectin S-receptor-like serine/threonine-protein kinase SD1-1)
- LOC104451390 (G-type lectin S-receptor-like serine/threonine-protein kinase At4g27290)
- LOC104451397 (receptor-like serine/threonine-protein kinase SD1-8)
- LOC104451484 (G-type lectin S-receptor-like serine/threonine-protein kinase SD1-1)
- LOC104451485 (G-type lectin S-receptor-like serine/threonine-protein kinase At4g27290)
- LOC104451490 (receptor-like serine/threonine-protein kinase SD1-8)
- LOC104451495 (uncharacterized LOC104451495)
- LOC104452031 (G-type lectin S-receptor-like serine/threonine-protein kinase At4g27290)
- LOC104452032 (G-type lectin S-receptor-like serine/threonine-protein kinase At4g27290)
- LOC104452034 (G-type lectin S-receptor-like serine/threonine-protein kinase At4g27290)
- LOC104452093 (G-type lectin S-receptor-like serine/threonine-protein kinase At4g27290)
- LOC104452893 (G-type lectin S-receptor-like serine/threonine-protein kinase At4g27290)
- LOC104452895 (G-type lectin S-receptor-like serine/threonine-protein kinase At4g27290)
- LOC104453490 (G-type lectin S-receptor-like serine/threonine-protein kinase At1g61370)
- LOC104454708 (G-type lectin S-receptor-like serine/threonine-protein kinase At4g27290)
- LOC104455149 (G-type lectin S-receptor-like serine/threonine-protein kinase At4g27290)
- LOC104455152 (G-type lectin S-receptor-like serine/threonine-protein kinase At4g27290)
- LOC104456586 (uncharacterized LOC104456586)
- LOC108956776 (G-type lectin S-receptor-like serine/threonine-protein kinase At1g61550)

Subgroup 2 (59):
Eucgr.A01752, Eucgr.A01759, Eucgr.A01762, Eucgr.A01764, Eucgr.A01943, Eucgr.C02772, Eucgr.E00499, Eucgr.F00164, Eucgr.F00170, Eucgr.F02284, Eucgr.F02289, Eucgr.F03872, Eucgr.K00400, Eucgr.K01177, Eucgr.K01182, Eucgr.K03222, Eucgr.K03223, Eucgr.K03230, Eucgr.K03234, Eucgr.K03236, Eucgr.K03350, Eucgr.L01093, LOC104426426, LOC104426427, LOC104427304,
LOC104427305, LOC104427307, LOC104427311, LOC104427864, LOC104427920, LOC104429191, LOC104429746, LOC104429949, LOC104436650, LOC104437028, LOC104437030, LOC104437668, LOC104437669, LOC104440117, LOC104440137, LOC104440186, LOC104445235, LOC104445253, LOC104445985, LOC104447852, LOC104447853, LOC104447951, LOC104447958, LOC104449436, LOC104450484,
LOC104450559, LOC104450560, LOC104450792, LOC104450800, LOC104451132, LOC104451134, LOC104451834, LOC104451837, LOC104451845

MapMan bin: Protein modification > phosphorylation > TKL protein kinase superfamily > G-Lectin protein kinase families
Identifier: 18.4.1.24
Parent bin: Protein modification > phosphorylation > TKL protein kinase superfamily
Child terms with annotated genes: Protein modification > phosphorylation > TKL protein kinase superfamily > G-Lectin protein kinase families > protein kinase (SD-1) (128); Protein modification > phosphorylation > TKL protein kinase superfamily > G-Lectin protein kinase families > protein kinase (SD-2) (59)
